CDP-diacylglycerol degradation in Rahnella aquatilis CIP 78.65 = ATCC 33071

Class: Phospholipid metabolism. Proteins placed by automatic annotation (unreviewed entries).

Sub-pathway: phosphatidate from CDP-diacylglycerol
Step 1 of 1: CDP-diacylglycerol diphosphatase (EC 3.6.1.26). Genes: cdh (Rahaq2_0138, H2INV4)
  a CDP-1,2-diacyl-sn-glycerol + H2O = a 1,2-diacyl-sn-glycero-3-phosphate + CMP + 2 H(+) [RHEA:15221]
